L-proline degradation into L-glutamate in Aquibium oceanicum

Class: Amino-acid degradation. Proteins placed by automatic annotation (unreviewed entries).

Sub-pathway: L-glutamate from L-proline
Step 2 of 2: L-glutamate gamma-semialdehyde dehydrogenase (EC 1.2.1.88); proline dehydrogenase (EC 1.5.5.2). Genes: BSQ44_12935 (A0A1L3SRY1)
  L-glutamate 5-semialdehyde + NAD(+) + H2O = L-glutamate + NADH + 2 H(+) [RHEA:30235]
  L-proline + a quinone = (S)-1-pyrroline-5-carboxylate + a quinol + H(+) [RHEA:23784]
